NAD(+) biosynthesis in Chelydra serpentina

Class: Cofactor biosynthesis. Proteins placed by automatic annotation (unreviewed entries).

Sub-pathway: nicotinamide D-ribonucleotide from 5-phospho-alpha-D-ribose 1-diphosphate and nicotinamide
Step 1 of 1: nicotinamide phosphoribosyltransferase (EC 2.4.2.12). Genes: ENSCSRG00000020119.1 (A0A8C3TH50)
  beta-nicotinamide D-ribonucleotide + diphosphate = 5-phospho-alpha-D-ribose 1-diphosphate + nicotinamide + H(+) [RHEA:16149]

Sub-pathway: nicotinate D-ribonucleotide from nicotinate
Step 1 of 1: nicotinate phosphoribosyltransferase (EC 6.3.4.21). Genes: ENSCSRG00000017585.1 (A0A8C3T570)
  5-phospho-alpha-D-ribose 1-diphosphate + nicotinate + ATP + H2O = nicotinate beta-D-ribonucleotide + ADP + phosphate + diphosphate [RHEA:36163]

Sub-pathway: quinolinate from L-kynurenine
Step 1 of 3: kynurenine 3-monooxygenase (EC 1.14.13.9). Genes: KMO (A0A8C3SP80)
  L-kynurenine + NADPH + O2 + H(+) = 3-hydroxy-L-kynurenine + NADP(+) + H2O [RHEA:20545]
Step 2 of 3: kynureninase (EC 3.7.1.3). Genes: KYNU (A0A8C3RMJ9)
  L-kynurenine + H2O = anthranilate + L-alanine + H(+) [RHEA:16813]
  3-hydroxy-L-kynurenine + H2O = 3-hydroxyanthranilate + L-alanine + H(+) [RHEA:25143]
Step 3 of 3: 3-hydroxyanthranilate 3,4-dioxygenase (EC 1.13.11.6). Genes: HAAO (A0A8C3XS83)
  3-hydroxyanthranilate + O2 = (2Z,4Z)-2-amino-3-carboxymuconate 6-semialdehyde [RHEA:17953]

Sub-pathway: nicotinate D-ribonucleotide from quinolinate
Step 1 of 1: nicotinate-nucleotide diphosphorylase (carboxylating) (EC 2.4.2.19). Genes: ENSCSRG00000018805.1 (A0A8C3T7C6)
  nicotinate beta-D-ribonucleotide + CO2 + diphosphate = quinolinate + 5-phospho-alpha-D-ribose 1-diphosphate + 2 H(+) [RHEA:12733]

Sub-pathway: deamido-NAD(+) from nicotinate D-ribonucleotide
Step 1 of 1: nicotinate-nucleotide adenylyltransferase (EC 2.7.7.18); nicotinamide-nucleotide adenylyltransferase (EC 2.7.7.1). Genes: ENSCSRG00000017185.1 (A0A8C3T3V5), ENSCSRG00000019545.1 (A0A8C3TF34), ENSCSRG00000003613.1 (A0A8C3XJW4)
  nicotinate beta-D-ribonucleotide + ATP + H(+) = deamido-NAD(+) + diphosphate [RHEA:22860]
  beta-nicotinamide D-ribonucleotide + ATP + H(+) = diphosphate + NAD(+) [RHEA:21360]

Sub-pathway: NAD(+) from deamido-NAD(+) (L-Gln route)
Step 1 of 1: NAD(+) synthase (glutamine-hydrolyzing) (EC 6.3.5.1). Genes: ENSCSRG00000020662.1 (A0A8C3TBS5)
  deamido-NAD(+) + L-glutamine + ATP + H2O = L-glutamate + AMP + diphosphate + NAD(+) + H(+) [RHEA:24384]
